Organism: Petunia axillaris
Source: MapMan bin assignment (PLAZA 5.0)

Genes assigned to this bin (7):
Peaxi162Scf00231g00016, Peaxi162Scf01163g00028, Peaxi162Scf00016g00939, Peaxi162Scf02133g00017, Peaxi162Scf00650g00221, Peaxi162Scf00684g00574, Peaxi162Scf00008g00386

MapMan bin: Solute transport > carrier-mediated transport > MFS superfamily > SP family > polyol/monosaccharide transporter (PLT)
Identifier: 24.2.2.1.7
Parent bin: Solute transport > carrier-mediated transport > MFS superfamily > SP family
